Organism: Entomoplasma freundtii. Proteins placed by automatic annotation (unreviewed entries).

Sub-pathway: sn-glycerol 3-phosphate from glycerol
Step 1 of 1: glycerol kinase (EC 2.7.1.30). Genes: glpK (EFREU_v1c00220, A0A2K8NQF1)
  glycerol + ATP = sn-glycerol 3-phosphate + ADP + H(+) [RHEA:21644]

Pathway: glycerol degradation via glycerol kinase pathway (polyol metabolism) in Entomoplasma freundtii.
